# Cysteine and methionine metabolism - Camellia sinensis (tea plant)
KEGG pathway csin00270
Organism: Camellia sinensis (tea plant) (Eukaryotes > Plants > Eudicots > Tea family)
Genes are placed on KEGG's reference pathway by orthology. The organism may not use every step.
Class: Metabolism > Amino acid metabolism

Cysteine and methionine are sulfur-containing amino acids. Cysteine is synthesized from serine through different pathways in different organism groups. In bacteria and plants, cysteine is converted from serine (via acetylserine) by transfer of hydrogen sulfide. In animals, methionine-derived homocysteine is used as sulfur source and its condensation product with serine (cystathionine) is converted to cysteine. Cysteine is metabolized to pyruvate in multiple routes. Methionine is an essential amino acid, which animals cannot synthesize. In bacteria and plants, methionine is synthesized from aspartate. S-Adenosylmethionine (SAM), synthesized from methionine and ATP, is a methyl group donor in many important transfer reactions including DNA methylation for regulation of gene expression. SAM may also be used to regenerate methionine in the methionine salvage pathway.

[Methionine salvage pathway (module M00034, complete in this genome)]
1) L-Methionine => S-Adenosyl-L-methionine. Orthophosphate + Diphosphate + S-Adenosyl-L-methionine <=> ATP + L-Methionine + H2O (R00177, EC 2.5.1.6). Catalysed by S-adenosylmethionine synthetase: MTO3 (114264474), 114270648, 114289492, 114296156, 114300863, 114307565.
2) S-Adenosyl-L-methionine => S-Adenosylmethioninamine. S-Adenosyl-L-methionine + H+ <=> S-Adenosylmethioninamine + CO2 (R00178, EC 4.1.1.50). Catalysed by S-adenosylmethionine decarboxylase: 114263252, BUD2 (114268499), 114274750, 114275186, 114307836, 114311059.
3) S-Adenosylmethioninamine => 5'-Methylthioadenosine. S-Adenosylmethioninamine + Putrescine <=> 5'-Methylthioadenosine + Spermidine (R01920, EC 2.5.1.16). Catalysed by spermidine synthase: 114261286, SPDS1 (114274457), 114285756, 114296500, 114298543, 114320283.
4) 5'-Methylthioadenosine => 5-Methylthio-D-ribose. 5'-Methylthioadenosine + H2O <=> Adenine + 5-Methylthio-D-ribose (R01401, EC 3.2.2.16). Catalysed by 5'-methylthioadenosine nucleosidase: 114299229.
5) 5-Methylthio-D-ribose => S-Methyl-5-thio-D-ribose 1-phosphate. ATP + 5-Methylthio-D-ribose <=> ADP + S-Methyl-5-thio-D-ribose 1-phosphate (R04143, EC 2.7.1.100). Catalysed by 5-methylthioribose kinase: MTK (114321004), 114321594.
6) S-Methyl-5-thio-D-ribose 1-phosphate <=> S-Methyl-5-thio-D-ribulose 1-phosphate (R04420, EC 5.3.1.23). Catalysed by methylthioribose-1-phosphate isomerase: 114319161.
7) S-Methyl-5-thio-D-ribulose 1-phosphate => 2,3-Diketo-5-methylthiopentyl-1-phosphate. S-Methyl-5-thio-D-ribulose 1-phosphate <=> 2,3-Diketo-5-methylthiopentyl-1-phosphate + H2O (R07392, EC 4.2.1.109). Catalysed by methylthioribulose 1-phosphate dehydratase / enolase-phosphatase E1: 114299341, 114299702, 114303792, 114316542.
8) 2,3-Diketo-5-methylthiopentyl-1-phosphate => 2-Hydroxy-3-keto-5-methylthiopentenyl-1-phosphate. Reaction R07393. No gene is listed for this step.
9) 2-Hydroxy-3-keto-5-methylthiopentenyl-1-phosphate => 1,2-Dihydroxy-5-(methylthio)pent-1-en-3-one. Reaction R07394. No gene is listed for this step.
Alternative to steps 8-9: 2,3-Diketo-5-methylthiopentyl-1-phosphate => 1,2-Dihydroxy-5-(methylthio)pent-1-en-3-one. 2,3-Diketo-5-methylthiopentyl-1-phosphate + H2O <=> 1,2-Dihydroxy-5-(methylthio)pent-1-en-3-one + Orthophosphate (R07395, EC 3.1.3.77). Catalysed by methylthioribulose 1-phosphate dehydratase / enolase-phosphatase E1: 114299341, 114299702, 114303792, 114316542.
10) 1,2-Dihydroxy-5-(methylthio)pent-1-en-3-one => 4-Methylthio-2-oxobutanoic acid. 1,2-Dihydroxy-5-(methylthio)pent-1-en-3-one + Oxygen <=> 4-Methylthio-2-oxobutanoic acid + Formate (R07364, EC 1.13.11.54). Catalysed by 1,2-dihydroxy-3-keto-5-methylthiopentene dioxygenase: 114263100, 114307313, ARD4 (114315661), 114315683.
11) 4-Methylthio-2-oxobutanoic acid => L-Methionine. 4-Methylthio-2-oxobutanoic acid + L-Glutamate <=> L-Methionine + 2-Oxoglutarate (R07396, EC 2.6.1.5). Catalysed by tyrosine aminotransferase: TAT7 (114259507), 114262236, 114269984, 114307352. Alternatively: L-Glutamine + 4-Methylthio-2-oxobutanoic acid <=> 2-Oxoglutaramate + L-Methionine (R12507, EC 2.6.1.117). Catalysed by L-glutamine---4-(methylsulfanyl)-2-oxobutanoate aminotransferase: 114279044.

[Methionine biosynthesis, aspartate => homoserine => methionine (module M00017, complete in this genome)]
1) L-Aspartate => 4-Phospho-L-aspartate. ATP + L-Aspartate <=> ADP + 4-Phospho-L-aspartate (R00480, EC 2.7.2.4). Catalysed by aspartate kinase: 114279017, 114289145, 114298394, 114312242, 114318462; bifunctional aspartokinase / homoserine dehydrogenase 1: 114276858, 114285423, 114308284.
2) 4-Phospho-L-aspartate => L-Aspartate 4-semialdehyde. L-Aspartate 4-semialdehyde + Orthophosphate + NADP+ <=> 4-Phospho-L-aspartate + NADPH + H+ (R02291, EC 1.2.1.11). Catalysed by aspartate-semialdehyde dehydrogenase: 114295897.
3) L-Aspartate 4-semialdehyde <=> L-Homoserine. L-Homoserine + NAD+ <=> L-Aspartate 4-semialdehyde + NADH + H+ (R01773, EC 1.1.1.3). Catalysed by bifunctional aspartokinase / homoserine dehydrogenase 1: 114276858, 114285423, 114308284. Alternatively: L-Homoserine + NADP+ <=> L-Aspartate 4-semialdehyde + NADPH + H+ (R01775, EC 1.1.1.3). Catalysed by bifunctional aspartokinase / homoserine dehydrogenase 1: 114276858, 114285423, 114308284.
4) L-Homoserine <=> O-Succinyl-L-homoserine. Reaction R01777. No gene is listed for this step.
5) O-Succinyl-L-homoserine => L-Cystathionine. O-Succinyl-L-homoserine + L-Cysteine <=> L-Cystathionine + Succinate (R03260, EC 2.5.1.48). Catalysed by cystathionine gamma-synthase: MTO1 (114296518), 114315886.
6) From the product of step 3: L-Homoserine => O-Phospho-L-homoserine. ATP + L-Homoserine <=> ADP + O-Phospho-L-homoserine (R01771, EC 2.7.1.39). Catalysed by homoserine kinase: 114264777, 114270800, 114292489.
7) O-Phospho-L-homoserine => L-Cystathionine. O-Phospho-L-homoserine + L-Cysteine <=> L-Cystathionine + Orthophosphate (R13363, EC 2.5.1.160). Catalysed by plant cystathionine gamma-synthase: MTO1, 114315886.
8) L-Cystathionine => L-Homocysteine. L-Cystathionine + H2O <=> L-Homocysteine + Ammonia + Pyruvate (R01286, EC 4.4.1.13). Catalysed by cysteine-S-conjugate beta-lyase: CBL (114288297).
9) L-Homocysteine => L-Methionine. 5-Methyltetrahydropteroyltri-L-glutamate + L-Homocysteine <=> Tetrahydropteroyltri-L-glutamate + L-Methionine (R04405, EC 2.1.1.14). Catalysed by 5-methyltetrahydropteroyltriglutamate--homocysteine methyltransferase: 114259972, 114284145, 114314611.

[Ethylene biosynthesis, methionine => ethylene (module M00368, complete in this genome)]
1) L-Methionine => S-Adenosyl-L-methionine. Reaction R00177 (MTO3, 114270648, 114289492, 114296156, 114300863, 114307565), as in step 1 of module M00034.
2) S-Adenosyl-L-methionine => 1-Aminocyclopropane-1-carboxylate. S-Adenosyl-L-methionine <=> 1-Aminocyclopropane-1-carboxylate + 5'-Methylthioadenosine (R00179, EC 4.4.1.14). Catalysed by 1-aminocyclopropane-1-carboxylate synthase: 114261661, ACS9 (114284227), ACS7 (114312510); 1-aminocyclopropane-1-carboxylate synthase 1/2/6: 114261887, 114275145, 114278008, 114279312, 114307269, 114307286, 114313394, 114316468.
3) 1-Aminocyclopropane-1-carboxylate => Ethylene. 1-Aminocyclopropane-1-carboxylate + Ascorbate + Oxygen <=> Ethylene + Cyanide ion + Dehydroascorbate + CO2 + 2 H2O (R07214, EC 1.14.17.4). Catalysed by aminocyclopropanecarboxylate oxidase: 114256693, 114261019, 114281233, ACO1 (114289476), 114289676, 114299309, 114306545, 114314435, 114316574, 114317275, 114317853.

[Cysteine biosynthesis, serine => cysteine (module M00021, complete in this genome)]
1) L-Serine <=> O-Acetyl-L-serine. L-Serine + Acetyl-CoA <=> O-Acetyl-L-serine + CoA (R00586, EC 2.3.1.30). Catalysed by serine O-acetyltransferase: 114267503, 114267596, 114268357, 114296666, 114297841, 114316458, 114316481, 114318969.
2) O-Acetyl-L-serine + Hydrogen sulfide => L-Cysteine. O-Acetyl-L-serine + Hydrogen sulfide <=> L-Cysteine + Acetate (R00897, EC 2.5.1.47). Catalysed by cysteine synthase: 114265907, 114282634, 114302943, 114309955, 114309958, 114309961, 114313746, 114315511, 114317708; L-3-cyanoalanine synthase/ cysteine synthase: CYSC1 (114281509).

[Methionine degradation (module M00035, partly present)]
1) L-Methionine => S-Adenosyl-L-methionine. Reaction R00177 (MTO3, 114270648, 114289492, 114296156, 114300863, 114307565), as in step 1 of module M00034.
2) S-Adenosyl-L-methionine => S-Adenosyl-L-homocysteine. S-Adenosyl-L-methionine + DNA cytosine <=> S-Adenosyl-L-homocysteine + 5-Methylcytosine in DNA (R04858, EC 2.1.1.37). Catalysed by DNA (cytosine-5)-methyltransferase 1: CMT3 (114256387), 114280116, 114281969, 114290597, 114290610, 114299207, 114304518; DNA (cytosine-5)-methyltransferase 3: 114262439, 114313042, 114313131.
3) S-Adenosyl-L-homocysteine => L-Homocysteine. S-Adenosyl-L-homocysteine + H2O <=> Adenosine + L-Homocysteine (R00192, EC 3.13.2.1). Catalysed by adenosylhomocysteinase: 114274061, 114302872, 114323687.
4) L-Serine + L-Homocysteine => L-Cystathionine. Reaction R01290. No gene is listed for this step.

[Further reactions]
L-Methionine => Methanethiol. L-Methionine + H2O <=> Methanethiol + Ammonia + 2-Oxobutanoate (R00654, EC 4.4.1.11). Catalysed by methionine-gamma-lyase: 114292050, 114314970.
L-Methionine => 4-Methylthio-2-oxobutanoic acid. L-Methionine + Indolepyruvate <=> 4-Methylthio-2-oxobutanoic acid + L-Tryptophan (R12055, EC 2.6.1.-). Catalysed by aromatic aminotransferase: 114307163, 114311874.
S-Adenosyl-L-methionine => Nicotianamine + 5'-Methylthioadenosine. 3 S-Adenosyl-L-methionine <=> 3 5'-Methylthioadenosine + Nicotianamine (R00075, EC 2.5.1.43). Catalysed by nicotianamine synthase: 114279165, 114297104.
1,2-Dihydroxy-5-(methylthio)pent-1-en-3-one => 3-(Methylthio)propanoate. 1,2-Dihydroxy-5-(methylthio)pent-1-en-3-one + Oxygen <=> 3-(Methylthio)propanoate + Formate + CO (R07363, EC 1.13.11.53). Catalysed by 1,2-dihydroxy-3-keto-5-methylthiopentene dioxygenase: 114263100, 114307313, ARD4, 114315683.
L-Homocysteine => L-Methionine. S-Methyl-L-methionine + L-Homocysteine <=> 2 L-Methionine (R11063, EC 2.1.1.10). Catalysed by homocysteine S-methyltransferase: 114273364, 114282185, 114288908, 114307024.
O-Acetyl-L-homoserine => L-Homocysteine. O-Acetyl-L-homoserine + Thiosulfate + Thioredoxin + H+ <=> L-Homocysteine + Sulfite + Thioredoxin disulfide + Acetate (R02026). Catalysed by cystathionine gamma-synthase: MTO1, 114315886.
O-Acetyl-L-homoserine => L-Cystathionine. O-Acetyl-L-homoserine + L-Cysteine <=> L-Cystathionine + Acetate (R03217, EC 2.5.1.48). Catalysed by cystathionine gamma-synthase: MTO1, 114315886.
O-Succinyl-L-homoserine => 2-Oxobutanoate. O-Succinyl-L-homoserine + H2O <=> 2-Oxobutanoate + Succinate + Ammonia (R00999, EC 2.5.1.48). Catalysed by cystathionine gamma-synthase: MTO1, 114315886.
2-Oxobutanoate <=> (S)-2-Aminobutanoate. (S)-2-Aminobutanoate + 2-Oxoglutarate <=> 2-Oxobutanoate + L-Glutamate (R10991, EC 2.6.1.42). Catalysed by branched-chain amino acid aminotransferase: 114261622, 114281259, 114298592, 114307861.
(S)-2-Aminobutanoate => gamma-L-Glutamyl-L-2-aminobutyrate. ATP + L-Glutamate + (S)-2-Aminobutanoate <=> ADP + Orthophosphate + gamma-L-Glutamyl-L-2-aminobutyrate (R10993, EC 6.3.2.2). Catalysed by glutamate---cysteine ligase: 114299622, 114304003, 114304004.
gamma-L-Glutamyl-L-2-aminobutyrate => Ophthalmate. ATP + gamma-L-Glutamyl-L-2-aminobutyrate + Glycine <=> ADP + Orthophosphate + Ophthalmate (R10994, EC 6.3.2.3). Catalysed by glutathione synthase: 114272561, GSH2 (114282880).
2-Oxobutanoate <=> (S)-2-Aminobutanoate. L-Alanine + 2-Oxobutanoate <=> Pyruvate + (S)-2-Aminobutanoate (R10992, EC 2.6.1.44). Catalysed by alanine-glyoxylate transaminase / (R)-3-amino-2-methylpropionate-pyruvate transaminase: 114278956, AGT2 (114279659), 114281666, 114299363.
O-Succinyl-L-homoserine => L-Homocysteine. O-Succinyl-L-homoserine + Hydrogen sulfide <=> L-Homocysteine + Succinate (R01288, EC 2.5.1.48). Catalysed by cystathionine gamma-synthase: MTO1, 114315886.
L-Cysteine <=> Pyruvate. L-Cysteine + H2O <=> Hydrogen sulfide + Pyruvate + Ammonia (R00782, EC 4.4.1.13, 4.4.1.28). Catalysed by cysteine-S-conjugate beta-lyase: CBL; L-cysteine desulfhydrase: 114268177, 114286807.
3-Sulfino-L-alanine => 3-Sulfinylpyruvate. 3-Sulfino-L-alanine + 2-Oxoglutarate <=> 3-Sulfinylpyruvate + L-Glutamate (R02619, EC 2.6.1.1). Catalysed by aspartate aminotransferase, chloroplastic: ASP5 (114292082); aspartate aminotransferase, cytoplasmic: ASP3 (114321793); aspartate aminotransferase, mitochondrial: ASP1 (114259858), 114272362.
Mercaptopyruvate => 3-Mercaptolactate. 3-Mercaptolactate + NAD+ <=> Mercaptopyruvate + NADH + H+ (R03104, EC 1.1.1.27). Catalysed by L-lactate dehydrogenase: 114273524, 114293287.
Mercaptopyruvate => Pyruvate. Mercaptopyruvate + Thioredoxin <=> Hydrogen sulfide + Pyruvate + Thioredoxin disulfide (R03105, EC 2.8.1.2). Catalysed by thiosulfate/3-mercaptopyruvate sulfurtransferase: 114266045.
L-Cysteine <=> Mercaptopyruvate. L-Cysteine + 2-Oxoglutarate <=> Mercaptopyruvate + Glutamate (R00896, EC 2.6.1.1). Catalysed by aspartate aminotransferase, chloroplastic: ASP5; aspartate aminotransferase, cytoplasmic: ASP3; aspartate aminotransferase, mitochondrial: ASP1, 114272362.
L-Cysteate <=> 3-Sulfopyruvate. L-Cysteate + 2-Oxoglutarate <=> 3-Sulfopyruvate + L-Glutamate (R02433, EC 2.6.1.1). Catalysed by aspartate aminotransferase, chloroplastic: ASP5; aspartate aminotransferase, cytoplasmic: ASP3; aspartate aminotransferase, mitochondrial: ASP1, 114272362.
D-Cysteine => Pyruvate. D-Cysteine + H2O <=> Hydrogen sulfide + Ammonia + Pyruvate (R01874, EC 4.4.1.15). Catalysed by D-cysteine desulfhydrase: D-CDES (114270231), 114277030, 114306766.
L-Cystine => Thiocysteine. L-Cystine + H2O <=> Pyruvate + Ammonia + Thiocysteine (R02408, EC 4.4.1.13). Catalysed by cysteine-S-conjugate beta-lyase: CBL.
O-Phospho-L-serine <=> 3-Phosphonooxypyruvate. O-Phospho-L-serine + 2-Oxoglutarate <=> 3-Phosphonooxypyruvate + L-Glutamate (R04173, EC 2.6.1.52). Catalysed by phosphoserine aminotransferase: 114308277.
3-Phosphonooxypyruvate <=> 3-Phospho-D-glycerate. 3-Phospho-D-glycerate + NAD+ <=> 3-Phosphonooxypyruvate + NADH + H+ (R01513, EC 1.1.1.95). Catalysed by D-3-phosphoglycerate dehydrogenase / 2-oxoglutarate reductase: 114267509, 114273384, 114273386, 114281781, 114311961, 114317477.
O-Phospho-L-serine => L-Cysteine. O-Phospho-L-serine + Hydrogen sulfide <=> L-Cysteine + Orthophosphate (R07274, EC 2.5.1.47). Catalysed by cysteine synthase: 114265907, 114282634, 114302943, 114309955, 114309958, 114309961, 114313746, 114315511, 114317708.
O-Acetyl-L-serine => S-Sulfo-L-cysteine. O-Acetyl-L-serine + Thiosulfate <=> S-Sulfo-L-cysteine + Acetate (R03132, EC 2.5.1.144). Catalysed by S-sulfo-L-cysteine synthase (O-acetyl-L-serine-dependent): 114299228.
(2R)-3-Sulfolactate <=> 3-Sulfopyruvate. (2R)-3-Sulfolactate + NAD+ <=> 3-Sulfopyruvate + NADH + H+ (R07136, EC 1.1.1.37). Catalysed by malate dehydrogenase: 114264061, 114274248, 114279597, 114279625, 114297464, 114318188; malate dehydrogenase: MMDH1 (114279255), 114289779, 114291262, 114294559, 114298316, 114319347, 114319369, 114323322.

[Compounds on the reference map, across all species]
S-Adenosyl-L-methionine; S-Adenosyl-L-homocysteine; Pyruvate; L-Alanine; L-Aspartate; Glutathione; Sulfate; L-Serine; L-Methionine; Sulfite; L-Cysteine; 2-Oxobutanoate; L-Homocysteine; 5'-Methylthioadenosine; 3-Phospho-D-glycerate; L-Homoserine; Hydrogen sulfide; Methanethiol; L-Aspartate 4-semialdehyde; L-Cystine; L-Cysteate; 3-Sulfino-L-alanine; D-Cysteine; Mercaptopyruvate; O-Acetyl-L-serine; O-Phospho-L-serine; O-Acetyl-L-homoserine; O-Phospho-L-homoserine; O-Succinyl-L-homoserine; S-Adenosylmethioninamine; 4-Methylthio-2-oxobutanoic acid; 1-Aminocyclopropane-1-carboxylate; L-Homocystine; Thiocysteine; Dehydroalanine; L-Cystathionine; (S)-2-Aminobutanoate; L-Methionine S-oxide; 4-Phospho-L-aspartate; 5-Methylthio-D-ribose; N-Formylmethionine; 3-Phosphonooxypyruvate; S-Inosyl-L-homocysteine; S-Ribosyl-L-homocysteine; S-Methyl-5-thio-D-ribose 1-phosphate; S-Methyl-5-thio-D-ribulose 1-phosphate; Nicotianamine; Aminoacyl-L-methionine; S-Glutathionyl-L-cysteine; 3-Sulfinylpyruvate; 3-Sulfopyruvate; 3-Mercaptolactate; S-Sulfo-L-cysteine; Ethylene; 3-(Methylthio)propanoate; Sulfur dioxide; 1-Deoxy-D-xylulose 5-phosphate; HSO3-; (S)-3-Sulfolactate; (2R)-3-Sulfolactate; 1,2-Dihydroxy-5-(methylthio)pent-1-en-3-one; 2,3-Diketo-5-methylthiopentyl-1-phosphate; 2-Hydroxy-3-keto-5-methylthiopentenyl-1-phosphate; N-Acyl-L-homoserine lactone; 5'-S-Methyl-5'-thioinosine; gamma-L-Glutamyl-L-2-aminobutyrate; Ophthalmate; S-Methyl-1-thio-D-xylulose 5-phosphate

[Modules complete in this genome]
Cysteine biosynthesis, serine => cysteine (M00021)
Ethylene biosynthesis, methionine => ethylene (M00368)
Methionine salvage pathway (M00034)
Methionine biosynthesis, aspartate => homoserine => methionine (M00017)

[Related pathways]
Glycolysis / Gluconeogenesis; Alanine, aspartate and glutamate metabolism; Glycine, serine and threonine metabolism; Valine, leucine and isoleucine biosynthesis; Taurine and hypotaurine metabolism; Glutathione metabolism; Pyruvate metabolism; Propanoate metabolism; Pantothenate and CoA biosynthesis; Terpenoid backbone biosynthesis; Sulfur metabolism
